Organism: Pan troglodytes

Receptors in cell-cell communication lists:
FGFR1: listed by ConnectomeDB2025; inferred from the human pair; PMID 8692946
PECAM1: listed by ConnectomeDB2025; inferred from the human pair; PMID 30793207

Ligand: MMP2